Vesicle trafficking > autophagosome formation > ATG1-13 autophagosome assembly control complex > ATG101 accessory component
Arabidopsis thaliana, MapMan bin assignment (Mercator4 X4, Ensembl Plants 39)

Identifier: 22.5.1.4
Parent bin: Vesicle trafficking > autophagosome formation > ATG1-13 autophagosome assembly control complex

Genes assigned to this bin (1):
- AT5G66930 (meiotically up-regulated protein)
